Organism: Drosophila ananassae. Proteins placed by automatic annotation (unreviewed entries).

Other members. Genes: Dana\GF12181 (GF12181, B3MIV7)

Pathway: protein lipoylation via exogenous pathway (protein modification) in Drosophila ananassae.
